4 hydroxyphenylacetate catabolism in Thermus caliditerrae YIM 77777
Subsystem of EMBL GEMs Thermus caliditerrae YIM 77777, a genome-scale metabolic model of Thermus caliditerrae YIM 77777. It holds 6 reactions and 5 genes.
The model file names no subsystems; reactions are grouped by the subsystem or pathway that their identifiers have in BiGG, VMH, KEGG or MetaCyc, so a group may be only a fragment of its pathway.

1. 4 hydroxyphenylacetate 3 monooxygenase FADH2, EC 1.14.14.9
   Flavin adenine dinucleotide reduced + O2 + 4-Hydroxyphenylacetate -> Flavin adenine dinucleotide oxidized + H2O + 3-4-Dihydroxyphenylacetate  (cytosol)
   Genes: WP_038045229.1 or WP_038046343.1

2. 3 4 dihydroxyphenylacetate 2 3 dioxygenase, EC 1.13.11.15
   O2 + 3-4-Dihydroxyphenylacetate -> H+ + 2-Hydroxy-5-carboxymethylmuconate-Semialdehyde  (cytosol)

3. 4 carboxy 2 hydroxymuconate 6 semialdehyde dehydrogenase, EC 1.2.1.60
   H2O + Nicotinamide adenine dinucleotide + 2-Hydroxy-5-carboxymethylmuconate-Semialdehyde -> 2 H+ + Nicotinamide adenine dinucleotide - reduced + 5-Carboxymethyl-2-hydroxymuconate  (cytosol)
   Genes: WP_038046341.1

4. 5 carboxymethyl 2 hydroxymuconate delta isomerase, EC 5.3.3.10
   5-Carboxymethyl-2-hydroxymuconate -> 5-Carboxy-2-oxohept-3-enedioate  (cytosol)

5. 5 carboxy 2 oxohept 3 enedioate decarboxylation
   H+ + 5-Carboxy-2-oxohept-3-enedioate -> CO2 + 2-Hydroxyhepta-2-4-dienedioate  (cytosol)
   Genes: WP_038046339.1

6. 4 hydroxyphenylacetate 3 monooxygenase nadh, EC 1.14.14.9
   H+ + Nicotinamide adenine dinucleotide - reduced + O2 + 4-Hydroxyphenylacetate -> H2O + Nicotinamide adenine dinucleotide + 3-4-Dihydroxyphenylacetate  (cytosol)
   Genes: WP_038045229.1 or WP_038046343.1 or WP_038046345.1

Genes: WP_038045229.1, WP_038046343.1, WP_038046341.1, WP_038046345.1, WP_038046339.1